Organism: Capsicum annuum
Source: MapMan bin assignment (PLAZA 5.0)

Genes assigned to this bin (2):
- CAN.G1604.4
- CAN.G484.95

MapMan bin: Protein biosynthesis > organelle machinery > plastidial ribosome > large ribosomal subunit proteome > component psRPL18
Identifier: 17.7.2.1.16
Parent bin: Protein biosynthesis > organelle machinery > plastidial ribosome > large ribosomal subunit proteome
